Lipoprotein biosynthesis (diacylglyceryl transfer) in Nitrospira defluvii

Class: Protein modification. Proteins placed by automatic annotation (unreviewed entries).

Member: phosphatidylglycerol--prolipoprotein diacylglyceryl transferase (EC 2.5.1.145). Genes: lgt (NIDE2088, D8PEZ9)
  L-cysteinyl-[prolipoprotein] + a 1,2-diacyl-sn-glycero-3-phospho-(1'-sn-glycerol) = an S-1,2-diacyl-sn-glyceryl-L-cysteinyl-[prolipoprotein] + sn-glycerol 1-phosphate + H(+) [RHEA:56712]
